Pathway: Vitamin B6 metabolism - Equus caballus (horse)
KEGG pathway ecb00750
Organism: Equus caballus (horse) (Eukaryotes > Animals > Mammals > Perissodactyla)
Projected from a reference pathway through KEGG orthologs, so not all of it need apply to this organism.
Class: Metabolism > Metabolism of cofactors and vitamins

Reactions:
2-Oxo-3-hydroxy-4-phosphobutanoate <=> O-Phospho-4-hydroxy-L-threonine. O-Phospho-4-hydroxy-L-threonine + 2-Oxoglutarate <=> 2-Oxo-3-hydroxy-4-phosphobutanoate + L-Glutamate (R05085, EC 2.6.1.52). Catalysed by phosphoserine aminotransferase: PSAT1 (100061380).
Pyridoxine phosphate => Pyridoxal phosphate. Pyridoxine phosphate + Oxygen <=> Hydrogen peroxide + Pyridoxal phosphate (R00278, EC 1.4.3.5). Catalysed by pyridoxamine 5'-phosphate oxidase: PNPO (100055489).
Pyridoxal => Pyridoxal phosphate. ATP + Pyridoxal <=> ADP + Pyridoxal phosphate (R00174, EC 2.7.1.35). Catalysed by pyridoxine kinase: PDXK (100050911).
Pyridoxal phosphate => Pyridoxal. Pyridoxal phosphate + H2O <=> Pyridoxal + Orthophosphate (R00173, EC 3.1.3.74). Catalysed by pyridoxal phosphatase: PDXP (100630816); pyridoxal phosphate phosphatase PHOSPHO2: PHOSPHO2 (100052701).
Pyridoxal => 4-Pyridoxate. Pyridoxal + Oxygen + H2O <=> 4-Pyridoxate + Hydrogen peroxide (R01709, EC 1.2.3.1). Catalysed by aldehyde oxidase: AOX4 (100067782), AOX1 (100070976), LOC100146423 (100146423), LOC100146833 (100146833), LOC111767394 (111767394).
Pyridoxine <=> Pyridoxal. Pyridoxine + Oxygen <=> Pyridoxal + Hydrogen peroxide (R01711, EC 1.4.3.5). Catalysed by pyridoxamine 5'-phosphate oxidase: PNPO.
Pyridoxine => Pyridoxine phosphate. ATP + Pyridoxine <=> ADP + Pyridoxine phosphate (R01909, EC 2.7.1.35). Catalysed by pyridoxine kinase: PDXK.
Pyridoxine phosphate => Pyridoxine. Pyridoxine + Orthophosphate <=> Pyridoxine phosphate + H2O (R01911, EC 3.1.3.74). Catalysed by pyridoxal phosphatase: PDXP; pyridoxal phosphate phosphatase PHOSPHO2: PHOSPHO2.
Pyridoxamine phosphate => Pyridoxal phosphate. Pyridoxamine phosphate + H2O + Oxygen <=> Pyridoxal phosphate + Ammonia + Hydrogen peroxide (R00277, EC 1.4.3.5). Catalysed by pyridoxamine 5'-phosphate oxidase: PNPO.
Pyridoxamine <=> Pyridoxal. Pyridoxamine + H2O + Oxygen <=> Pyridoxal + Ammonia + Hydrogen peroxide (R01710, EC 1.4.3.5). Catalysed by pyridoxamine 5'-phosphate oxidase: PNPO.
Pyridoxamine => Pyridoxamine phosphate. ATP + Pyridoxamine <=> ADP + Pyridoxamine phosphate (R02493, EC 2.7.1.35). Catalysed by pyridoxine kinase: PDXK.
Pyridoxamine phosphate => Pyridoxamine. Pyridoxamine + Orthophosphate <=> Pyridoxamine phosphate + H2O (R02494, EC 3.1.3.74). Catalysed by pyridoxal phosphatase: PDXP; pyridoxal phosphate phosphatase PHOSPHO2: PHOSPHO2.
